# Coenzyme metabolism > iron-sulfur cluster assembly machinery > plastidial SUF system > assembly phase > SUF-BCD scaffold complex > component SUF-D

Organism: Chlamydomonas reinhardtii
Source: MapMan bin assignment (PLAZA 5.0)

Genes assigned to this bin (1):
- CHLRE_12g513950v5 (uncharacterized protein)

Identifier: 7.11.1.1.1.3
Parent bin: Coenzyme metabolism > iron-sulfur cluster assembly machinery > plastidial SUF system > assembly phase > SUF-BCD scaffold complex
